Glyoxylate cycle in Aspergillus sclerotiicarbonarius CBS 121057

Class: Carbohydrate metabolism. Proteins placed by automatic annotation (unreviewed entries).

Sub-pathway: (S)-malate from isocitrate
Step 2 of 2: malate synthase (EC 2.3.3.9). Genes: BO78DRAFT_414346 (A0A319EKB5)
  glyoxylate + acetyl-CoA + H2O = (S)-malate + CoA + H(+) [RHEA:18181]
